# Protein homeostasis > ubiquitin-proteasome system > ubiquitin-fold protein conjugation > Cullin-based ubiquitylation complexes > CUL3-BTB E3 ubiquitin ligase complexes

Organism: Quercus lobata
Source: MapMan bin assignment (PLAZA 5.0)

Protein homeostasis > ubiquitin-proteasome system > ubiquitin-fold protein conjugation > Cullin-based ubiquitylation complexes > CUL3-BTB E3 ubiquitin ligase complexes > scaffold component CUL3 (1):
- LOC115976855 (cullin-3A-like)

Protein homeostasis > ubiquitin-proteasome system > ubiquitin-fold protein conjugation > Cullin-based ubiquitylation complexes > CUL3-BTB E3 ubiquitin ligase complexes > BTB/POZ substrate adaptor activities (28):
BPM1, ENP, LOC115952955, LOC115952958, LOC115954846, LOC115957860, LOC115958956, LOC115959615, LOC115962080, LOC115963996, LOC115966032, LOC115969098, LOC115971976, LOC115979484, LOC115987575, LOC115995000, NPH3, QL01p007331, QL02p031955, QL07p018035, QL08p061356, QL09p032138, QL09p034417, QL09p034439, QL10p005808,
QL11p044009, QL12p024460, QL93p0107_0112

Identifier: 19.2.2.8.2
Parent bin: Protein homeostasis > ubiquitin-proteasome system > ubiquitin-fold protein conjugation > Cullin-based ubiquitylation complexes
Child terms with annotated genes: Protein homeostasis > ubiquitin-proteasome system > ubiquitin-fold protein conjugation > Cullin-based ubiquitylation complexes > CUL3-BTB E3 ubiquitin ligase complexes > scaffold component CUL3 (1); Protein homeostasis > ubiquitin-proteasome system > ubiquitin-fold protein conjugation > Cullin-based ubiquitylation complexes > CUL3-BTB E3 ubiquitin ligase complexes > BTB/POZ substrate adaptor activities (28)
